Polypeptide chain elongation in Sulfuricella denitrificans skB26

Class: Protein biosynthesis. Proteins placed by automatic annotation (unreviewed entries).

Other members. Genes: efp (SCD_n00004, S6AHA6)
